MapMan bin: RNA processing > RNA 5'-end capping > CBP80-CBP20 mRNA Cap-Binding complex (CBC) > component CBP80
Species: Cardamine hirsuta
Database: MapMan bin assignment (PLAZA 5.0)
Identifier: 16.1.3.1
Parent bin: RNA processing > RNA 5'-end capping > CBP80-CBP20 mRNA Cap-Binding complex (CBC)

Genes assigned to this bin (1):
- CARHR104840
